Lysine degradation - Schleiferilactobacillus harbinensis
KEGG pathway lhb00310
Organism: Schleiferilactobacillus harbinensis (Prokaryotes > Bacteria > Bacilli > Schleiferilactobacillus)
Genes are placed on KEGG's reference pathway by orthology. The organism may not use every step.
Class: Metabolism > Amino acid metabolism

Reactions
5-Oxopentanoate <=> Glutarate. 5-Oxopentanoate + NAD+ + H2O <=> Glutarate + NADH + H+ (R02401, EC 1.2.1.20). Catalysed by succinate-semialdehyde dehydrogenase / glutarate-semialdehyde dehydrogenase: D1010_15175.
(S)-3-Hydroxybutanoyl-CoA <=> Acetoacetyl-CoA. (S)-3-Hydroxybutanoyl-CoA + NAD+ <=> Acetoacetyl-CoA + NADH + H+ (R01975, EC 1.1.1.35). Catalysed by 3-hydroxyacyl-CoA dehydrogenase: D1010_16185.
Acetoacetyl-CoA => Acetyl-CoA. 2 Acetyl-CoA <=> CoA + Acetoacetyl-CoA (R00238, EC 2.3.1.9). Catalysed by acetyl-CoA C-acetyltransferase: D1010_04745.
